UDP-N-acetyl-D-glucosamine biosynthesis II

Organism: Zea mays
Source: CornCyc table of 20230103 (computationally predicted pathway/genome database)

Reactions in order:
1. D-glucopyranose + ATP => D-glucopyranose 6-phosphate + ADP + H+ (EC 2.7.1.1, 2.7.1.2; GLUCOKIN-RXN)
   enzyme: glucokinase, encoded by Zm00001eb121400, Zm00001eb153620, Zm00001eb154520, Zm00001eb283530, Zm00001eb353560
2. α-D-glucose 6-phosphate <=> β-D-fructofuranose 6-phosphate (EC 5.3.1.9; PGLUCISOM-RXN)
   enzyme: glucose-6-phosphate isomerase, encoded by Zm00001eb059230, Zm00001eb101090, Zm00001eb315420
3. L-glutamine + β-D-fructofuranose 6-phosphate <=> L-glutamate + D-glucosamine 6-phosphate (EC 2.6.1.16; L-GLN-FRUCT-6-P-AMINOTRANS-RXN)
   enzyme: L-glutamine—D-fructose-6-phosphate aminotransferase, encoded by Zm00001eb163520, Zm00001eb405240
4. D-glucosamine 6-phosphate + acetyl-CoA => N-acetyl-D-glucosamine 6-phosphate + H+ + coenzyme A (EC 2.3.1.4; GLUCOSAMINEPNACETYLTRANS-RXN)
   enzyme: glucosamine-6-phosphate acetyltransferase, encoded by Zm00001eb189250
5. N-acetyl-D-glucosamine 6-phosphate => N-acetyl-α-D-glucosamine 1-phosphate (EC 5.4.2.3; PHOSACETYLGLUCOSAMINEMUT-RXN)
   enzyme: phosphoacetylglucosamine mutase, encoded by Zm00001eb119880
6. UTP + N-acetyl-α-D-glucosamine 1-phosphate + H+ => UDP-N-acetyl-α-D-glucosamine + diphosphate (EC 2.7.7.23; NAG1P-URIDYLTRANS-RXN)
   enzyme: N-acetylglucosamine-1-phosphate uridyltransferase, encoded by Zm00001eb010380, Zm00001eb018150, Zm00001eb070940, Zm00001eb085490, Zm00001eb188860, Zm00001eb413790, Zm00001eb430780
   enzyme: UDP-N-acetylglucosamine diphosphorylase, encoded by Zm00001eb272890, Zm00001eb237030, Zm00001eb226930, Zm00001eb215830

Genes (23): Zm00001eb121400, Zm00001eb153620, Zm00001eb154520, Zm00001eb283530, Zm00001eb353560, Zm00001eb059230, Zm00001eb101090, Zm00001eb315420, Zm00001eb163520, Zm00001eb405240, Zm00001eb189250, Zm00001eb119880, Zm00001eb010380, Zm00001eb018150, Zm00001eb070940, Zm00001eb085490, Zm00001eb188860, Zm00001eb413790, Zm00001eb430780, Zm00001eb272890, Zm00001eb237030, Zm00001eb226930, Zm00001eb215830

Identifier: UDPNACETYLGALSYN-PWY
Synonyms: UDP-N-acetylgalactosamine biosynthesis; hexosamine biosynthetic pathway
Pathway class: UDP-N-acetyl-D-glucosamine Biosynthesis
Evidence in the reference record: computational

Summary (from the reference record of this pathway):
General Information: UDP-N-acetyl-α-D-glucosamine (UDP-GlcNAc) plays an important role in protein and lipid glycosylation in eukaryotes. The glycans on cell surface glycoproteins are instrumental for cell-cell or cell-matrix interactions, although their exact function is poorly understood [PMID 8278542]. Asn (N)-linked glycans (N-glycans) are components of most membrane-associated and secreted proteins in eukaryotic cells. N-glycans are assembled by the initial step of the transfer of a synthesized dolichol-linked oligosaccharide precursor en bloc to a nascent polypeptide chain in the endoplasmic reticulum (see dolichyl-diphosphooligosaccharide biosynthesis) [PMID 17138701]. UDP-GlcNAc also involves the generation of glycosylphosphatidylinositol linkers for anchoring a variety of cell surface molecules to the plasma membrane. Glycosylphosphatidylinositol assembly initiates with the transfer of GlcNAc from UDP-GlcNAc to an L-1-phosphatidyl-inositol (see reaction an L-1-phosphatidyl-inositol + UDP-N-acetyl-α-D-glucosamine = a 6-(N-acetyl-α-D-glucosaminyl)-1-phosphatidyl-1D-myo-inositol + UDP + H+) [PMID 15772281], which is catalyzed by O-linked N-acetylglucosamine transferases (OGTs). OGT activity is required during gametogenesis and embryogenesis [PMID 12136030]. Generation of UDP-GlcNAc is possible by both de novo synthesis (this pathway) and salvage pathways, and the respective enzymes have been identified. In Arabidopsis, enzymes have been predicted to catalyze all the steps of this pathway, but their catalytic activities remain to be ascertained.
